# Cell division > cytokinesis > cell-plate formation > SNARE cell-plate vesicle fusion complex > R-SNARE component VAMP721/VAMP722

Organism: Beta vulgaris subsp. vulgaris
Source: MapMan bin assignment (MapMan store resource 534)

Genes assigned to this bin (4):
bv4_080720_kgxf, bv6_138270_oasy, bv7_167050_cteq, bv4_097340_kxzf

Identifier: 13.4.2.3.4
Parent bin: Cell division > cytokinesis > cell-plate formation > SNARE cell-plate vesicle fusion complex
